Organism: Gallus gallus

Inferred computationally, by protein orthology, from the curated human pathway; names of forms and residue numbers follow that pathway's proteins.

Steps in order:

Step 1: Recruitment of BCAR1 to PTK2 complex
Talin:RIAM complex:ECM ligands: Integrin alphaIIb beta3:Active (p-Y419)-SRC:p-6Y-PTK2 [plasma membrane] + BCAR1 [cytosol] => BCAR1:Talin:RIAM:ECM ligands:alphaIIb beta3:p-Y419 SRC:p-6Y-PTK2 [plasma membrane]
Where:
  Talin:RIAM complex:ECM ligands: Integrin alphaIIb beta3:Active (p-Y419)-SRC:p-6Y-PTK2 = complex of Talin:RIAM complex:ECM ligands:2X(Integrin alphaIIb beta3:Active p-Y419-SRC), Ghost homologue of p-6Y-PTK2
  Talin:RIAM complex:ECM ligands:2X(Integrin alphaIIb beta3:Active p-Y419-SRC) = complex of Talin:RIAM complex, Integrin binding divalent cations, Integrin alphaIIb beta3 ECM ligands, 2 Integrin alphaIIb beta3:Active (p-Y419)-SRC
  Talin:RIAM complex = complex of Rap1-GTP:PIP2:RIAM, TLN1
  Rap1-GTP:PIP2:RIAM = complex of APBB1IP, PIP2, RAP1:GTP
  PIP2 = 1-phosphatidyl-1D-myo-inositol 4,5-bisphosphate(5-)
  RAP1:GTP = complex of GTP, RAP1
  RAP1 = any of RAP1A, RAP1B
  Integrin binding divalent cations = any of Ca2+, Mn2+, Mg2+
  Integrin alphaIIb beta3 ECM ligands = any of FN1(32-2477), VWF(23-763)
  Integrin alphaIIb beta3:Active (p-Y419)-SRC = complex of phospho-SRC {N-myristoylglycine at 2, O4'-phospho-L-tyrosine at 419}, Integrin alphaIIb:beta3
  Integrin alphaIIb:beta3 = complex of ITGA2B(32-1039), ITGB3
  BCAR1:Talin:RIAM:ECM ligands:alphaIIb beta3:p-Y419 SRC:p-6Y-PTK2 = complex of Talin:RIAM complex:ECM ligands: Integrin alphaIIb beta3:Active (p-Y419)-SRC:p-6Y-PTK2, BCAR1
Evidence (PubMed): 16581250, 8649368, 16919435
Follows, from another pathway: Phosphorylation of pPTK2 by SRC
Next: step 2

Step 2: Phosphorylation of BCAR1 by SRC-PTK2 complex
ATP [cytosol] + BCAR1:Talin:RIAM:ECM ligands:alphaIIb beta3:p-Y419 SRC:p-6Y-PTK2 [plasma membrane] => ADP [cytosol] + p-BCAR1:Talin:RIAM:ECM ligands:alphaIIb beta3:p-Y419 SRC:p-6Y-PTK2 [plasma membrane]
Enzyme or catalyst: BCAR1:Talin:RIAM:ECM ligands:alphaIIb beta3:p-Y419 SRC:p-6Y-PTK2 [plasma membrane], protein tyrosine kinase activity (EC 2.7.10.2)
Where:
  p-BCAR1:Talin:RIAM:ECM ligands:alphaIIb beta3:p-Y419 SRC:p-6Y-PTK2 = complex of Talin:RIAM complex:ECM ligands: Integrin alphaIIb beta3:Active (p-Y419)-SRC:p-6Y-PTK2, p-Y-BCAR1
  p-Y-BCAR1: with O4'-phospho-L-tyrosine
Evidence (PubMed): 16581250, 8621540, 12585966, 12640026
Next: step 3

Step 3: Crk binding to p130cas
CRK [cytosol] + p-BCAR1:Talin:RIAM:ECM ligands:alphaIIb beta3:p-Y419 SRC:p-6Y-PTK2 [plasma membrane] => CRK:p-BCAR1:Talin:RIAM:ECM ligands:alphaIIb beta3:p-Y419 SRC:p-6Y-PTK2 [plasma membrane]
Where:
  CRK:p-BCAR1:Talin:RIAM:ECM ligands:alphaIIb beta3:p-Y419 SRC:p-6Y-PTK2 = complex of CRK, p-BCAR1:Talin:RIAM:ECM ligands:alphaIIb beta3:p-Y419 SRC:p-6Y-PTK2
Evidence (PubMed): 16581250, 10777559, 12640026

Genes (11): APBB1IP, BCAR1, CRK, FN1, ITGA2B, ITGB3, RAP1A, RAP1B, SRC, TLN1, VWF

These steps make up the pathway: p130Cas linkage to MAPK signaling for integrins
Reactome R-GGA-372708

Parent pathway: Integrin signaling

Evidence (PubMed): 16581250